Organism: Digitaria exilis
Source: MapMan bin assignment (PLAZA 5.0)

Genes assigned to this bin (2):
- Dexi9A01G0008350
- Dexi9B01G0007910

MapMan bin: Protein biosynthesis > ribosome biogenesis > large ribosomal subunit (LSU) > LSU processome > pre-60S ribosomal subunit nuclear assembly > regulatory GTPase (NUG1/NSN1)
Identifier: 17.1.2.2.1.9
Parent bin: Protein biosynthesis > ribosome biogenesis > large ribosomal subunit (LSU) > LSU processome > pre-60S ribosomal subunit nuclear assembly
